Organism: Rattus norvegicus (translated from human by orthology)

Regulation collected from pathway and interaction resources:
1. Nr1h4 induces transcription of [this gene product] [GEREDB, KEGG, NTNU.Curated, SIGNOR, TRRUST, DoRothEA confidence A; PMID 14527955, 20422497]
2. Ppara (Peroxisome proliferator-activated receptor alpha) induces transcription of [this gene product] [GEREDB, NTNU.Curated; PMID 12381268, 24122873]
3. Binding partners, no direction known: Bfar [KEGG]

Target: Abcb1b
Identifier: A0A8I6AMR4